Mesomycoplasma bovoculi M165/69
===============================

Carbohydrate-active enzymes of this genome, by CAZy family (locus or protein name [GenBank protein]).
Taxonomy ID: 743966
Lineage: cellular organisms; Bacteria; Bacillati; Mycoplasmatota; Mycoplasmoidales; Metamycoplasmataceae; Mesomycoplasma; Mesomycoplasma bovoculi
GlycosylTransferases (GT) in 2 proteins

GT2 (2): MYB_02420 [AHH45486.1]; MYB_01995 [AHH45403.1]